ecMitoYeast_batch (mitoYeast-GEM): Reactions with no subsystem (part 26 of 34)
Organism: Saccharomyces cerevisiae S288C
4698 reactions and 1182 genes.

3391. draw_prot_Q05902
   73.1798 prot_pool => holo_prot_Q05902  (cytoplasm)
   Genes: ECM38 [YLR299W]

3392. draw_prot_Q05911
   54.5099 prot_pool => holo_prot_Q05911  (cytoplasm)
   Genes: ADE13 [YLR359W]

3393. draw_prot_Q05979
   51.0316 prot_pool => holo_prot_Q05979  (cytoplasm)
   Genes: BNA5 [YLR231C]

3394. draw_prot_Q06005
   37.2369 prot_pool => holo_prot_Q06005  (cytoplasm)
   Genes: LIP2 [YLR239C]

3395. holo_prot_Q06005 translocation
   12.4 ATP [mitochondrion] + 12.4 H2O [mitochondrion] + 10.8 PMF [mitochondrial intermembrane space] + holo_prot_Q06005 [cytoplasm] + 0.0047081 holo_prot_P10507 [mitochondrion] + 0.0047081 holo_prot_P11914 [mitochondrion] + 0.0119136 holo_prot_P0CS90 [mitochondrion] + 0.0238272 holo_prot_P38523 [mitochondrion] + 0.0119136 holo_prot_P42949 [mitochondrion] + 0.0119136 holo_prot_Q01852 [mitochondrion] + 0.0119136 holo_prot_Q07914 [mitochondrion] + 0.0119136 holo_prot_P32897 [mitochondrial membrane] + 0.0119136 holo_prot_P39515 [mitochondrial membrane] + 0.0119136 holo_prot_P53220 [mitochondrial membrane] + 0.0119136 holo_prot_Q02776 [mitochondrial membrane] + 0.00497222 holo_prot_P07213 [mitochondrial outer membrane] + 0.00994444 holo_prot_P23644 [mitochondrial outer membrane] + 0.00994444 holo_prot_P33448 [mitochondrial outer membrane] + 0.00497222 holo_prot_P35180 [mitochondrial outer membrane] + 0.00994444 holo_prot_P49334 [mitochondrial outer membrane] + 0.00994444 holo_prot_P53507 [mitochondrial outer membrane] + 0.00994444 holo_prot_P80967 [mitochondrial outer membrane] => 12.4 ADP [mitochondrion] + 12.4 H+ [mitochondrion] + 12.4 phosphate [mitochondrion] + 10.8 PMF [mitochondrion] + prot_presequence [mitochondrion] + holo_prot_Q06005 [mitochondrion]
   Genes: TOM5 [YPR133W-A] and TOM6 [YOR045W] and TOM7 [YNL070W] and TOM20 [YGR082W] and TOM22 [YNL131W] and TOM40 [YMR203W] and TOM70 [YNL121C] and TIM17 [YJL143W] and TIM21 [YGR033C] and TIM23 [YNR017W] and TIM50 [YPL063W] and TIM44 [YIL022W] and PAM16 [YJL104W] and PAM18 [YLR008C] and SSC1 [YJR045C] and MGE1 [YOR232W] and MAS1 [YLR163C] and MAS2 [YHR024C] and LIP2 [YLR239C]

3396. octanoyl-[acp]:protein N6-octanoyltransferase (No1) (r_4280No1)
   H+ + octanoyl-ACP + 0.0013889 holo_prot_Q06005 => ACP1 + octanoate (protein bound)  (mitochondrion)
   Genes: LIP2 [YLR239C]

3397. draw_prot_Q06137
   58.3851 prot_pool => holo_prot_Q06137  (cytoplasm)
   Genes: YLR345W

3398. draw_prot_Q06147
   77.5649 prot_pool => holo_prot_Q06147  (cytoplasm)
   Genes: LCB5 [YLR260W]

3399. draw_prot_Q06178
   45.8587 prot_pool => holo_prot_Q06178  (cytoplasm)
   Genes: NMA1 [YLR328W]

3400. draw_prot_Q06204
   48.9687 prot_pool => holo_prot_Q06204  (cytoplasm)
   Genes: NGK1 [YLR446W]

3401. ATP:beta-D-glucose 6-phosphotransferase (No1) (r_4284No1)
   ATP + beta-D-Glucose + 4.4587e-06 holo_prot_Q06204 => ADP + H+ + beta-D-Glucose 6-phosphate  (cytoplasm)
   Genes: NGK1 [YLR446W]

3402. ATP:D-glucosamine 6-phosphotransferase (No1) (r_4286No1)
   ATP + D-Glucosamine + 4.4587e-06 holo_prot_Q06204 => ADP + alpha-D-glucosamine 6-phosphate + H+  (cytoplasm)
   Genes: NGK1 [YLR446W]

3403. glucosamine-6-phosphate deaminase (r_0465)
   alpha-D-glucosamine 6-phosphate + H2O => ammonium + D-fructose 6-phosphate  (cytoplasm)

3404. D-tagatose 6-phosphate 4-epimerase (reversible) (r_4394_REV)
   D-fructose 6-phosphate => D-tagatofuranose 6-phosphate  (cytoplasm)

3405. D-tagatose 6-phosphate 4-epimerase (r_4394)
   D-tagatofuranose 6-phosphate => D-fructose 6-phosphate  (cytoplasm)

3406. D-glucosamine 6-phosphate uniport (reversible) (r_1713_REV)
   alpha-D-glucosamine 6-phosphate [cytoplasm] => alpha-D-glucosamine 6-phosphate [extracellular]

3407. D-glucosamine 6-phosphate uniport (r_1713)
   alpha-D-glucosamine 6-phosphate [extracellular] => alpha-D-glucosamine 6-phosphate [cytoplasm]

3408. ATP:D-fructose 6-phosphotransferase (No1) (r_4287No1)
   ATP + beta-D-Fructose + 4.4587e-06 holo_prot_Q06204 => ADP + H+ + beta-D-Fructose 6-phosphate  (cytoplasm)
   Genes: NGK1 [YLR446W]

3409. draw_prot_Q06236
   18.6316 prot_pool => holo_prot_Q06236  (cytoplasm)
   Genes: SHH4 [YLR164W]

3410. draw_prot_Q06321
   136.053 prot_pool => holo_prot_Q06321  (cytoplasm)
   Genes: ATG26 [YLR189C]

3411. draw_prot_Q06346
   25.4836 prot_pool => holo_prot_Q06346  (cytoplasm)
   Genes: KEI1 [YDR367W]

3412. draw_prot_Q06350
   59.1172 prot_pool => holo_prot_Q06350  (cytoplasm)
   Genes: CTS2 [YDR371W]

3413. draw_prot_Q06389
   22.0107 prot_pool => holo_prot_Q06389  (cytoplasm)
   Genes: FRQ1 [YDR373W]

3414. draw_prot_Q06405
   11.312 prot_pool => holo_prot_Q06405  (cytoplasm)
   Genes: ATP17 [YDR377W]

3415. holo_prot_Q06405 translocation
   1.8 PMF [mitochondrial intermembrane space] + holo_prot_Q06405 [cytoplasm] + 0.0047081 holo_prot_P10507 [mitochondrion] + 0.0047081 holo_prot_P11914 [mitochondrion] + 0.0119136 holo_prot_P32897 [mitochondrial membrane] + 0.0119136 holo_prot_P39515 [mitochondrial membrane] + 0.0119136 holo_prot_P53220 [mitochondrial membrane] + 0.0119136 holo_prot_Q02776 [mitochondrial membrane] + 0.00497222 holo_prot_P07213 [mitochondrial outer membrane] + 0.00994444 holo_prot_P23644 [mitochondrial outer membrane] + 0.00994444 holo_prot_P33448 [mitochondrial outer membrane] + 0.00497222 holo_prot_P35180 [mitochondrial outer membrane] + 0.00994444 holo_prot_P49334 [mitochondrial outer membrane] + 0.00994444 holo_prot_P53507 [mitochondrial outer membrane] + 0.00994444 holo_prot_P80967 [mitochondrial outer membrane] => 1.8 PMF [mitochondrion] + prot_presequence [mitochondrion] + holo_prot_Q06405 [mitochondrial membrane]
   Genes: TOM5 [YPR133W-A] and TOM6 [YOR045W] and TOM7 [YNL070W] and TOM20 [YGR082W] and TOM22 [YNL131W] and TOM40 [YMR203W] and TOM70 [YNL121C] and TIM17 [YJL143W] and TIM21 [YGR033C] and TIM23 [YNR017W] and TIM50 [YPL063W] and MAS1 [YLR163C] and MAS2 [YHR024C] and ATP17 [YDR377W]

3416. draw_prot_Q06408
   71.3836 prot_pool => holo_prot_Q06408  (cytoplasm)
   Genes: ARO10 [YDR380W]

3417. draw_prot_Q06489
   45.0198 prot_pool => holo_prot_Q06489  (cytoplasm)
   Genes: MRI1 [YPR118W]

3418. 5-methylthioribose-1-phosphate isomerase (No1) (r_0087No1)
   S-methyl-5-thio-alpha-D-ribose 1-phosphate + 1.6633e-08 holo_prot_Q06489 => S-methyl-5-thio-D-ribulose 1-phosphate  (cytoplasm)
   Genes: MRI1 [YPR118W]

3419. 5-methylthioribose-1-phosphate isomerase (reversible) (No1) (r_0087_REVNo1)
   S-methyl-5-thio-D-ribulose 1-phosphate + 1.6633e-08 holo_prot_Q06489 => S-methyl-5-thio-alpha-D-ribose 1-phosphate  (cytoplasm)
   Genes: MRI1 [YPR118W]

3420. draw_prot_Q06490
   63.2974 prot_pool => holo_prot_Q06490  (cytoplasm)
   Genes: THI22 [YPR121W]

3421. draw_prot_Q06494
   38.6003 prot_pool => holo_prot_Q06494  (cytoplasm)
   Genes: YPR127W

3422. draw_prot_Q06508
   33.8155 prot_pool => holo_prot_Q06508  (cytoplasm)
   Genes: LOA1 [YPR139C]

3423. acyl-CoA:sn-glycerol-3-phosphate 1-O-acyltransferase (No2) (r_4277No2)
   2.0129e-05 holo_prot_Q06508 [cytoplasm] + pmet_r_4277 [endoplasmic reticulum] => coenzyme A [endoplasmic reticulum] + 1,2-diacyl-sn-glycerol 3-phosphate [endoplasmic reticulum]
   Genes: LOA1 [YPR139C]

3424. acyl-CoA:sn-glycerol-3-phosphate 1-O-acyltransferase (reversible) (arm) (arm_r_4277_REV)
   coenzyme A + 1,2-diacyl-sn-glycerol 3-phosphate => pmet_r_4277_REV  (endoplasmic reticulum)
   Genes: ICT1 [YLR099C] or LOA1 [YPR139C]

3425. acyl-CoA:sn-glycerol-3-phosphate 1-O-acyltransferase (reversible) (No1) (r_4277_REVNo1)
   5.3112e-05 holo_prot_Q12385 [cytoplasm] + pmet_r_4277_REV [endoplasmic reticulum] => Acyl-CoA [endoplasmic reticulum] + 1-acyl-sn-glycerol 3-phosphate [endoplasmic reticulum]
   Genes: ICT1 [YLR099C]

3426. acyl-CoA:sn-glycerol-3-phosphate 1-O-acyltransferase (arm) (arm_r_4277)
   Acyl-CoA + 1-acyl-sn-glycerol 3-phosphate => pmet_r_4277  (endoplasmic reticulum)
   Genes: ICT1 [YLR099C] or LOA1 [YPR139C]

3427. acyl-CoA:sn-glycerol-3-phosphate 1-O-acyltransferase (No1) (r_4277No1)
   2.0129e-05 holo_prot_Q12385 [cytoplasm] + pmet_r_4277 [endoplasmic reticulum] => coenzyme A [endoplasmic reticulum] + 1,2-diacyl-sn-glycerol 3-phosphate [endoplasmic reticulum]
   Genes: ICT1 [YLR099C]

3428. acyl-CoA:sn-glycerol-3-phosphate 1-O-acyltransferase (reversible) (No2) (r_4277_REVNo2)
   5.3112e-05 holo_prot_Q06508 [cytoplasm] + pmet_r_4277_REV [endoplasmic reticulum] => Acyl-CoA [endoplasmic reticulum] + 1-acyl-sn-glycerol 3-phosphate [endoplasmic reticulum]
   Genes: LOA1 [YPR139C]

3429. draw_prot_Q06510
   44.1872 prot_pool => holo_prot_Q06510  (cytoplasm)
   Genes: TAZ1 [YPR140W]

3430. holo_prot_Q06510 translocation
   holo_prot_Q06510 [cytoplasm] + 0.0047081 holo_prot_P40051 [mitochondrion] + 0.0047081 holo_prot_P10507 [mitochondrion] + 0.0047081 holo_prot_P11914 [mitochondrion] + 0.0119136 holo_prot_P32897 [mitochondrial membrane] + 0.0119136 holo_prot_P39515 [mitochondrial membrane] + 0.0119136 holo_prot_P53220 [mitochondrial membrane] + 0.0119136 holo_prot_Q02776 [mitochondrial membrane] + 0.00497222 holo_prot_P07213 [mitochondrial outer membrane] + 0.00994444 holo_prot_P23644 [mitochondrial outer membrane] + 0.00994444 holo_prot_P33448 [mitochondrial outer membrane] + 0.00497222 holo_prot_P35180 [mitochondrial outer membrane] + 0.00994444 holo_prot_P49334 [mitochondrial outer membrane] + 0.00994444 holo_prot_P53507 [mitochondrial outer membrane] + 0.00994444 holo_prot_P80967 [mitochondrial outer membrane] => prot_presequence [mitochondrion] + holo_prot_Q06510 [mitochondrial membrane]
   Genes: TOM5 [YPR133W-A] and TOM6 [YOR045W] and TOM7 [YNL070W] and TOM20 [YGR082W] and TOM22 [YNL131W] and TOM40 [YMR203W] and TOM70 [YNL121C] and TIM17 [YJL143W] and TIM21 [YGR033C] and TIM23 [YNR017W] and TIM50 [YPL063W] and MAS1 [YLR163C] and MAS2 [YHR024C] and ICP55 [YER078C] and TAZ1 [YPR140W]

3431. lysoPC acyltransferase (1-16:0, 2-16:1), mitochondrial membrane (No1) (r_2812No1)
   1-acylglycerophosphocholine (16:0) + palmitoleoyl-CoA(4-) + 8.2305e-06 holo_prot_Q06510 => phosphatidylcholine (1-16:0, 2-16:1) + coenzyme A  (mitochondrial membrane)
   Genes: TAZ1 [YPR140W]

3432. phosphatidylcholine (1-16:0, 2-16:1) transport, ER membrane-mitochondrial membrane (reversible) (r_3781_REV)
   phosphatidylcholine (1-16:0, 2-16:1) [mitochondrial membrane] => phosphatidylcholine (1-16:0, 2-16:1) [endoplasmic reticulum membrane]

3433. phosphatidylcholine (1-16:0, 2-16:1) [endoplasmic reticulum membrane] SLIME rxn (r_3988)
   phosphatidylcholine (1-16:0, 2-16:1) [endoplasmic reticulum membrane] => 0.732035 phosphatidylcholine backbone [endoplasmic reticulum membrane] + 0.256429 C16:0 chain [cytoplasm] + 0.254413 C16:1 chain [cytoplasm]

3434. phosphatidylcholine transport, ER membrane-cytoplasm (r_3996)
   phosphatidylcholine backbone [endoplasmic reticulum membrane] => phosphatidylcholine backbone [cytoplasm]

3435. phosphatidylcholine transport, ER membrane-cytoplasm (reversible) (r_3996_REV)
   phosphatidylcholine backbone [cytoplasm] => phosphatidylcholine backbone [endoplasmic reticulum membrane]

3436. phosphatidylcholine (1-16:0, 2-16:1) transport, ER membrane-lipid particle (r_3731)
   phosphatidylcholine (1-16:0, 2-16:1) [endoplasmic reticulum membrane] => phosphatidylcholine (1-16:0, 2-16:1) [lipid particle]

3437. phosphatidylcholine (1-16:0, 2-16:1) transport, ER membrane-lipid particle (reversible) (r_3731_REV)
   phosphatidylcholine (1-16:0, 2-16:1) [lipid particle] => phosphatidylcholine (1-16:0, 2-16:1) [endoplasmic reticulum membrane]

3438. phosphatidylcholine (1-16:0, 2-16:1) transport, ER membrane-mitochondrial membrane (r_3781)
   phosphatidylcholine (1-16:0, 2-16:1) [endoplasmic reticulum membrane] => phosphatidylcholine (1-16:0, 2-16:1) [mitochondrial membrane]

3439. phosphatidylcholine (1-16:0, 2-16:1) transport, ER membrane-cell envelope (r_3877)
   phosphatidylcholine (1-16:0, 2-16:1) [endoplasmic reticulum membrane] => phosphatidylcholine (1-16:0, 2-16:1) [cell envelope]

3440. phosphatidylcholine (1-16:0, 2-16:1) transport, ER membrane-cell envelope (reversible) (r_3877_REV)
   phosphatidylcholine (1-16:0, 2-16:1) [cell envelope] => phosphatidylcholine (1-16:0, 2-16:1) [endoplasmic reticulum membrane]

3441. lysoPC acyltransferase (1-16:0, 2-18:1), mitochondrial membrane (No1) (r_2813No1)
   1-acylglycerophosphocholine (16:0) + oleoyl-CoA + 8.2305e-06 holo_prot_Q06510 => phosphatidylcholine (1-16:0, 2-18:1) + coenzyme A  (mitochondrial membrane)
   Genes: TAZ1 [YPR140W]

3442. phosphatidylcholine (1-16:0, 2-18:1) transport, ER membrane-mitochondrial membrane (reversible) (r_3785_REV)
   phosphatidylcholine (1-16:0, 2-18:1) [mitochondrial membrane] => phosphatidylcholine (1-16:0, 2-18:1) [endoplasmic reticulum membrane]

3443. phosphatidylcholine (1-16:0, 2-18:1) [endoplasmic reticulum membrane] SLIME rxn (r_3992)
   phosphatidylcholine (1-16:0, 2-18:1) [endoplasmic reticulum membrane] => 0.760089 phosphatidylcholine backbone [endoplasmic reticulum membrane] + 0.256429 C16:0 chain [cytoplasm] + 0.282467 C18:1 chain [cytoplasm]

3444. phosphatidylcholine (1-16:0, 2-18:1) transport, ER membrane-lipid particle (r_3735)
   phosphatidylcholine (1-16:0, 2-18:1) [endoplasmic reticulum membrane] => phosphatidylcholine (1-16:0, 2-18:1) [lipid particle]

3445. phosphatidylcholine (1-16:0, 2-18:1) transport, ER membrane-lipid particle (reversible) (r_3735_REV)
   phosphatidylcholine (1-16:0, 2-18:1) [lipid particle] => phosphatidylcholine (1-16:0, 2-18:1) [endoplasmic reticulum membrane]

3446. phosphatidylcholine (1-16:0, 2-18:1) transport, ER membrane-mitochondrial membrane (r_3785)
   phosphatidylcholine (1-16:0, 2-18:1) [endoplasmic reticulum membrane] => phosphatidylcholine (1-16:0, 2-18:1) [mitochondrial membrane]

3447. phosphatidylcholine (1-16:0, 2-18:1) transport, ER membrane-cell envelope (r_3881)
   phosphatidylcholine (1-16:0, 2-18:1) [endoplasmic reticulum membrane] => phosphatidylcholine (1-16:0, 2-18:1) [cell envelope]

3448. phosphatidylcholine (1-16:0, 2-18:1) transport, ER membrane-cell envelope (reversible) (r_3881_REV)
   phosphatidylcholine (1-16:0, 2-18:1) [cell envelope] => phosphatidylcholine (1-16:0, 2-18:1) [endoplasmic reticulum membrane]

3449. lysoPC acyltransferase (1-16:1, 2-16:1), mitochondrial membrane (No1) (r_2814No1)
   1-acylglycerophosphocholine (16:1) + palmitoleoyl-CoA(4-) + 8.2305e-06 holo_prot_Q06510 => phosphatidylcholine (1-16:1, 2-16:1) + coenzyme A  (mitochondrial membrane)
   Genes: TAZ1 [YPR140W]

3450. phosphatidylcholine (1-16:1, 2-16:1) transport, ER membrane-mitochondrial membrane (reversible) (r_3782_REV)
   phosphatidylcholine (1-16:1, 2-16:1) [mitochondrial membrane] => phosphatidylcholine (1-16:1, 2-16:1) [endoplasmic reticulum membrane]

3451. phosphatidylcholine (1-16:1, 2-16:1) [endoplasmic reticulum membrane] SLIME rxn (r_3989)
   phosphatidylcholine (1-16:1, 2-16:1) [endoplasmic reticulum membrane] => 0.730019 phosphatidylcholine backbone [endoplasmic reticulum membrane] + 0.508826 C16:1 chain [cytoplasm]

3452. phosphatidylcholine (1-16:1, 2-16:1) transport, ER membrane-lipid particle (r_3732)
   phosphatidylcholine (1-16:1, 2-16:1) [endoplasmic reticulum membrane] => phosphatidylcholine (1-16:1, 2-16:1) [lipid particle]

3453. phosphatidylcholine (1-16:1, 2-16:1) transport, ER membrane-lipid particle (reversible) (r_3732_REV)
   phosphatidylcholine (1-16:1, 2-16:1) [lipid particle] => phosphatidylcholine (1-16:1, 2-16:1) [endoplasmic reticulum membrane]

3454. phosphatidylcholine (1-16:1, 2-16:1) transport, ER membrane-mitochondrial membrane (r_3782)
   phosphatidylcholine (1-16:1, 2-16:1) [endoplasmic reticulum membrane] => phosphatidylcholine (1-16:1, 2-16:1) [mitochondrial membrane]

3455. phosphatidylcholine (1-16:1, 2-16:1) transport, ER membrane-cell envelope (r_3878)
   phosphatidylcholine (1-16:1, 2-16:1) [endoplasmic reticulum membrane] => phosphatidylcholine (1-16:1, 2-16:1) [cell envelope]

3456. phosphatidylcholine (1-16:1, 2-16:1) transport, ER membrane-cell envelope (reversible) (r_3878_REV)
   phosphatidylcholine (1-16:1, 2-16:1) [cell envelope] => phosphatidylcholine (1-16:1, 2-16:1) [endoplasmic reticulum membrane]

3457. lysoPC acyltransferase (1-16:1, 2-18:1), mitochondrial membrane (No1) (r_2815No1)
   1-acylglycerophosphocholine (16:1) + oleoyl-CoA + 8.2305e-06 holo_prot_Q06510 => phosphatidylcholine (1-16:1, 2-18:1) + coenzyme A  (mitochondrial membrane)
   Genes: TAZ1 [YPR140W]

3458. phosphatidylcholine (1-16:1, 2-18:1) transport, ER membrane-mitochondrial membrane (reversible) (r_3786_REV)
   phosphatidylcholine (1-16:1, 2-18:1) [mitochondrial membrane] => phosphatidylcholine (1-16:1, 2-18:1) [endoplasmic reticulum membrane]

3459. phosphatidylcholine (1-16:1, 2-18:1) [endoplasmic reticulum membrane] SLIME rxn (r_3993)
   phosphatidylcholine (1-16:1, 2-18:1) [endoplasmic reticulum membrane] => 0.758073 phosphatidylcholine backbone [endoplasmic reticulum membrane] + 0.254413 C16:1 chain [cytoplasm] + 0.282467 C18:1 chain [cytoplasm]

3460. phosphatidylcholine (1-16:1, 2-18:1) transport, ER membrane-lipid particle (r_3736)
   phosphatidylcholine (1-16:1, 2-18:1) [endoplasmic reticulum membrane] => phosphatidylcholine (1-16:1, 2-18:1) [lipid particle]

3461. phosphatidylcholine (1-16:1, 2-18:1) transport, ER membrane-lipid particle (reversible) (r_3736_REV)
   phosphatidylcholine (1-16:1, 2-18:1) [lipid particle] => phosphatidylcholine (1-16:1, 2-18:1) [endoplasmic reticulum membrane]

3462. phosphatidylcholine (1-16:1, 2-18:1) transport, ER membrane-mitochondrial membrane (r_3786)
   phosphatidylcholine (1-16:1, 2-18:1) [endoplasmic reticulum membrane] => phosphatidylcholine (1-16:1, 2-18:1) [mitochondrial membrane]

3463. phosphatidylcholine (1-16:1, 2-18:1) transport, ER membrane-cell envelope (r_3882)
   phosphatidylcholine (1-16:1, 2-18:1) [endoplasmic reticulum membrane] => phosphatidylcholine (1-16:1, 2-18:1) [cell envelope]

3464. phosphatidylcholine (1-16:1, 2-18:1) transport, ER membrane-cell envelope (reversible) (r_3882_REV)
   phosphatidylcholine (1-16:1, 2-18:1) [cell envelope] => phosphatidylcholine (1-16:1, 2-18:1) [endoplasmic reticulum membrane]

3465. lysoPC acyltransferase (1-18:0, 2-16:1), mitochondrial membrane (No1) (r_2816No1)
   1-acylglycerophosphocholine (18:0) + palmitoleoyl-CoA(4-) + 8.2305e-06 holo_prot_Q06510 => phosphatidylcholine (1-18:0, 2-16:1) + coenzyme A  (mitochondrial membrane)
   Genes: TAZ1 [YPR140W]

3466. phosphatidylcholine (1-18:0, 2-16:1) transport, ER membrane-mitochondrial membrane (reversible) (r_3783_REV)
   phosphatidylcholine (1-18:0, 2-16:1) [mitochondrial membrane] => phosphatidylcholine (1-18:0, 2-16:1) [endoplasmic reticulum membrane]

3467. phosphatidylcholine (1-18:0, 2-16:1) [endoplasmic reticulum membrane] SLIME rxn (r_3990)
   phosphatidylcholine (1-18:0, 2-16:1) [endoplasmic reticulum membrane] => 0.744089 phosphatidylcholine backbone [endoplasmic reticulum membrane] + 0.254413 C16:1 chain [cytoplasm] + 0.284483 C18:0 chain [cytoplasm]

3468. phosphatidylcholine (1-18:0, 2-16:1) transport, ER membrane-lipid particle (r_3733)
   phosphatidylcholine (1-18:0, 2-16:1) [endoplasmic reticulum membrane] => phosphatidylcholine (1-18:0, 2-16:1) [lipid particle]

3469. phosphatidylcholine (1-18:0, 2-16:1) transport, ER membrane-lipid particle (reversible) (r_3733_REV)
   phosphatidylcholine (1-18:0, 2-16:1) [lipid particle] => phosphatidylcholine (1-18:0, 2-16:1) [endoplasmic reticulum membrane]

3470. phosphatidylcholine (1-18:0, 2-16:1) transport, ER membrane-mitochondrial membrane (r_3783)
   phosphatidylcholine (1-18:0, 2-16:1) [endoplasmic reticulum membrane] => phosphatidylcholine (1-18:0, 2-16:1) [mitochondrial membrane]

3471. phosphatidylcholine (1-18:0, 2-16:1) transport, ER membrane-cell envelope (r_3879)
   phosphatidylcholine (1-18:0, 2-16:1) [endoplasmic reticulum membrane] => phosphatidylcholine (1-18:0, 2-16:1) [cell envelope]

3472. phosphatidylcholine (1-18:0, 2-16:1) transport, ER membrane-cell envelope (reversible) (r_3879_REV)
   phosphatidylcholine (1-18:0, 2-16:1) [cell envelope] => phosphatidylcholine (1-18:0, 2-16:1) [endoplasmic reticulum membrane]

3473. lysoPC acyltransferase (1-18:0, 2-18:1), mitochondrial membrane (No1) (r_2817No1)
   1-acylglycerophosphocholine (18:0) + oleoyl-CoA + 8.2305e-06 holo_prot_Q06510 => phosphatidylcholine (1-18:0, 2-18:1) + coenzyme A  (mitochondrial membrane)
   Genes: TAZ1 [YPR140W]

3474. phosphatidylcholine (1-18:0, 2-18:1) transport, ER membrane-mitochondrial membrane (reversible) (r_3787_REV)
   phosphatidylcholine (1-18:0, 2-18:1) [mitochondrial membrane] => phosphatidylcholine (1-18:0, 2-18:1) [endoplasmic reticulum membrane]

3475. phosphatidylcholine (1-18:0, 2-18:1) [endoplasmic reticulum membrane] SLIME rxn (r_3994)
   phosphatidylcholine (1-18:0, 2-18:1) [endoplasmic reticulum membrane] => 0.772143 phosphatidylcholine backbone [endoplasmic reticulum membrane] + 0.284483 C18:0 chain [cytoplasm] + 0.282467 C18:1 chain [cytoplasm]

3476. phosphatidylcholine (1-18:0, 2-18:1) transport, ER membrane-lipid particle (r_3737)
   phosphatidylcholine (1-18:0, 2-18:1) [endoplasmic reticulum membrane] => phosphatidylcholine (1-18:0, 2-18:1) [lipid particle]

3477. phosphatidylcholine (1-18:0, 2-18:1) transport, ER membrane-lipid particle (reversible) (r_3737_REV)
   phosphatidylcholine (1-18:0, 2-18:1) [lipid particle] => phosphatidylcholine (1-18:0, 2-18:1) [endoplasmic reticulum membrane]

3478. phosphatidylcholine (1-18:0, 2-18:1) transport, ER membrane-mitochondrial membrane (r_3787)
   phosphatidylcholine (1-18:0, 2-18:1) [endoplasmic reticulum membrane] => phosphatidylcholine (1-18:0, 2-18:1) [mitochondrial membrane]

3479. phosphatidylcholine (1-18:0, 2-18:1) transport, ER membrane-cell envelope (r_3883)
   phosphatidylcholine (1-18:0, 2-18:1) [endoplasmic reticulum membrane] => phosphatidylcholine (1-18:0, 2-18:1) [cell envelope]

3480. phosphatidylcholine (1-18:0, 2-18:1) transport, ER membrane-cell envelope (reversible) (r_3883_REV)
   phosphatidylcholine (1-18:0, 2-18:1) [cell envelope] => phosphatidylcholine (1-18:0, 2-18:1) [endoplasmic reticulum membrane]

3481. lysoPC acyltransferase (1-18:1, 2-16:1), mitochondrial membrane (No1) (r_2818No1)
   1-acylglycerophosphocholine (18:1) + palmitoleoyl-CoA(4-) + 8.2305e-06 holo_prot_Q06510 => phosphatidylcholine (1-18:1, 2-16:1) + coenzyme A  (mitochondrial membrane)
   Genes: TAZ1 [YPR140W]

3482. phosphatidylcholine (1-18:1, 2-16:1) transport, ER membrane-mitochondrial membrane (reversible) (r_3784_REV)
   phosphatidylcholine (1-18:1, 2-16:1) [mitochondrial membrane] => phosphatidylcholine (1-18:1, 2-16:1) [endoplasmic reticulum membrane]

3483. phosphatidylcholine (1-18:1, 2-16:1) [endoplasmic reticulum membrane] SLIME rxn (r_3991)
   phosphatidylcholine (1-18:1, 2-16:1) [endoplasmic reticulum membrane] => 0.742074 phosphatidylcholine backbone [endoplasmic reticulum membrane] + 0.254413 C16:1 chain [cytoplasm] + 0.282467 C18:1 chain [cytoplasm]

3484. phosphatidylcholine (1-18:1, 2-16:1) transport, ER membrane-lipid particle (r_3734)
   phosphatidylcholine (1-18:1, 2-16:1) [endoplasmic reticulum membrane] => phosphatidylcholine (1-18:1, 2-16:1) [lipid particle]

3485. phosphatidylcholine (1-18:1, 2-16:1) transport, ER membrane-lipid particle (reversible) (r_3734_REV)
   phosphatidylcholine (1-18:1, 2-16:1) [lipid particle] => phosphatidylcholine (1-18:1, 2-16:1) [endoplasmic reticulum membrane]

3486. phosphatidylcholine (1-18:1, 2-16:1) transport, ER membrane-mitochondrial membrane (r_3784)
   phosphatidylcholine (1-18:1, 2-16:1) [endoplasmic reticulum membrane] => phosphatidylcholine (1-18:1, 2-16:1) [mitochondrial membrane]

3487. phosphatidylcholine (1-18:1, 2-16:1) transport, ER membrane-cell envelope (r_3880)
   phosphatidylcholine (1-18:1, 2-16:1) [endoplasmic reticulum membrane] => phosphatidylcholine (1-18:1, 2-16:1) [cell envelope]

3488. phosphatidylcholine (1-18:1, 2-16:1) transport, ER membrane-cell envelope (reversible) (r_3880_REV)
   phosphatidylcholine (1-18:1, 2-16:1) [cell envelope] => phosphatidylcholine (1-18:1, 2-16:1) [endoplasmic reticulum membrane]

3489. lysoPC acyltransferase (1-18:1, 2-18:1), mitochondrial membrane (No1) (r_2819No1)
   1-acylglycerophosphocholine (18:1) + oleoyl-CoA + 8.2305e-06 holo_prot_Q06510 => phosphatidylcholine (1-18:1, 2-18:1) + coenzyme A  (mitochondrial membrane)
   Genes: TAZ1 [YPR140W]

3490. phosphatidylcholine (1-18:1, 2-18:1) transport, ER membrane-mitochondrial membrane (reversible) (r_3788_REV)
   phosphatidylcholine (1-18:1, 2-18:1) [mitochondrial membrane] => phosphatidylcholine (1-18:1, 2-18:1) [endoplasmic reticulum membrane]

3491. phosphatidylcholine (1-18:1, 2-18:1) [endoplasmic reticulum membrane] SLIME rxn (r_3995)
   phosphatidylcholine (1-18:1, 2-18:1) [endoplasmic reticulum membrane] => 0.770127 phosphatidylcholine backbone [endoplasmic reticulum membrane] + 0.564934 C18:1 chain [cytoplasm]

3492. phosphatidylcholine (1-18:1, 2-18:1) transport, ER membrane-lipid particle (r_3738)
   phosphatidylcholine (1-18:1, 2-18:1) [endoplasmic reticulum membrane] => phosphatidylcholine (1-18:1, 2-18:1) [lipid particle]

3493. phosphatidylcholine (1-18:1, 2-18:1) transport, ER membrane-lipid particle (reversible) (r_3738_REV)
   phosphatidylcholine (1-18:1, 2-18:1) [lipid particle] => phosphatidylcholine (1-18:1, 2-18:1) [endoplasmic reticulum membrane]

3494. phosphatidylcholine (1-18:1, 2-18:1) transport, ER membrane-mitochondrial membrane (r_3788)
   phosphatidylcholine (1-18:1, 2-18:1) [endoplasmic reticulum membrane] => phosphatidylcholine (1-18:1, 2-18:1) [mitochondrial membrane]

3495. phosphatidylcholine (1-18:1, 2-18:1) transport, ER membrane-cell envelope (r_3884)
   phosphatidylcholine (1-18:1, 2-18:1) [endoplasmic reticulum membrane] => phosphatidylcholine (1-18:1, 2-18:1) [cell envelope]

3496. phosphatidylcholine (1-18:1, 2-18:1) transport, ER membrane-cell envelope (reversible) (r_3884_REV)
   phosphatidylcholine (1-18:1, 2-18:1) [cell envelope] => phosphatidylcholine (1-18:1, 2-18:1) [endoplasmic reticulum membrane]

3497. draw_prot_Q06549
   15.5359 prot_pool => holo_prot_Q06549  (cytoplasm)
   Genes: CDD1 [YLR245C]

3498. draw_prot_Q06625
   174.97 prot_pool => holo_prot_Q06625  (cytoplasm)
   Genes: GDB1 [YPR184W]

3499. draw_prot_Q06636
   25.2616 prot_pool => holo_prot_Q06636  (cytoplasm)
   Genes: GPI11 [YDR302W]

3500. draw_prot_Q06667
   32.9177 prot_pool => holo_prot_Q06667  (cytoplasm)
   Genes: IPK1 [YDR315C]

3501. draw_prot_Q06685
   129.754 prot_pool => holo_prot_Q06685  (cytoplasm)
   Genes: VIP1 [YLR410W]

3502. 4PP-IP5 depyrophosphorylation to IP6 (No1) (r_0073No1)
   7.3099e-06 holo_prot_Q06685 + pmet_r_0073 => 2 H+ + myo-inositol hexakisphosphate + phosphate  (cytoplasm)
   Genes: VIP1 [YLR410W]

3503. inositol hexakisphosphate transport (r_1849)
   myo-inositol hexakisphosphate [cytoplasm] => myo-inositol hexakisphosphate [nucleus]

3504. inositol hexakisphosphate transport (reversible) (r_1849_REV)
   myo-inositol hexakisphosphate [nucleus] => myo-inositol hexakisphosphate [cytoplasm]

3505. myo-inositol phosphate transport via diffusion (extracellular to periplasm) (reversible) (r_4452_REV)
   myo-inositol hexakisphosphate [cytoplasm] => myo-inositol hexakisphosphate [extracellular]

3506. myo-inositol phosphate transport via diffusion (extracellular to periplasm) (r_4452)
   myo-inositol hexakisphosphate [extracellular] => myo-inositol hexakisphosphate [cytoplasm]

3507. 4PP-IP5 depyrophosphorylation to IP6 (reversible) (arm) (arm_r_0073_REV)
   2 H+ + myo-inositol hexakisphosphate + phosphate => pmet_r_0073_REV  (cytoplasm)
   Genes: VIP1 [YLR410W] or DDP1 [YOR163W]

3508. 4PP-IP5 depyrophosphorylation to IP6 (reversible) (No1) (r_0073_REVNo1)
   7.3099e-06 holo_prot_Q06685 + pmet_r_0073_REV => 4-diphospho-1D-myo-inositol pentakisphosphate + H2O  (cytoplasm)
   Genes: VIP1 [YLR410W]

3509. 4PP-IP5 depyrophosphorylation to IP6 (arm) (arm_r_0073)
   4-diphospho-1D-myo-inositol pentakisphosphate + H2O => pmet_r_0073  (cytoplasm)
   Genes: VIP1 [YLR410W] or DDP1 [YOR163W]

3510. 4PP-IP5 depyrophosphorylation to IP6 (No2) (r_0073No2)
   0.00034722 holo_prot_Q99321 + pmet_r_0073 => 2 H+ + myo-inositol hexakisphosphate + phosphate  (cytoplasm)
   Genes: DDP1 [YOR163W]

3511. 6PP-IP5 depyrophosphorylation to IP6 (reversible) (arm) (arm_r_0092_REV)
   2 H+ + myo-inositol hexakisphosphate + phosphate => pmet_r_0092_REV  (cytoplasm)
   Genes: VIP1 [YLR410W] or DDP1 [YOR163W]

3512. 6PP-IP5 depyrophosphorylation to IP6 (reversible) (No1) (r_0092_REVNo1)
   7.3099e-06 holo_prot_Q06685 + pmet_r_0092_REV => 6-diphospho-1D-myo-inositol pentakisphosphate + H2O  (cytoplasm)
   Genes: VIP1 [YLR410W]

3513. 6PP-IP5 depyrophosphorylation to IP6 (arm) (arm_r_0092)
   6-diphospho-1D-myo-inositol pentakisphosphate + H2O => pmet_r_0092  (cytoplasm)
   Genes: VIP1 [YLR410W] or DDP1 [YOR163W]

3514. 6PP-IP5 depyrophosphorylation to IP6 (No1) (r_0092No1)
   7.3099e-06 holo_prot_Q06685 + pmet_r_0092 => 2 H+ + myo-inositol hexakisphosphate + phosphate  (cytoplasm)
   Genes: VIP1 [YLR410W]

3515. 6PP-IP5 depyrophosphorylation to IP6 (No2) (r_0092No2)
   0.00034722 holo_prot_Q99321 + pmet_r_0092 => 2 H+ + myo-inositol hexakisphosphate + phosphate  (cytoplasm)
   Genes: DDP1 [YOR163W]

3516. 6PP-IP5 depyrophosphorylation to IP6 (reversible) (No2) (r_0092_REVNo2)
   0.00034722 holo_prot_Q99321 + pmet_r_0092_REV => 6-diphospho-1D-myo-inositol pentakisphosphate + H2O  (cytoplasm)
   Genes: DDP1 [YOR163W]

3517. 4PP-IP5 depyrophosphorylation to IP6 (reversible) (No2) (r_0073_REVNo2)
   0.00034722 holo_prot_Q99321 + pmet_r_0073_REV => 4-diphospho-1D-myo-inositol pentakisphosphate + H2O  (cytoplasm)
   Genes: DDP1 [YOR163W]

3518. 5PP-IP5 pyrophosphorylation to 4,5-PP2-IP4 (No1) (r_0088No1)
   5-diphospho-1D-myo-inositol pentakisphosphate + 2 H+ + phosphate + 7.3099e-06 holo_prot_Q06685 => 4,5-bis(diphospho)-1D-myo-inositol tetrakisphosphate + H2O  (cytoplasm)
   Genes: VIP1 [YLR410W]

3519. 5PP-IP5 pyrophosphorylation to 4,5-PP2-IP4 (reversible) (No1) (r_0088_REVNo1)
   4,5-bis(diphospho)-1D-myo-inositol tetrakisphosphate + H2O + 7.3099e-06 holo_prot_Q06685 => 5-diphospho-1D-myo-inositol pentakisphosphate + 2 H+ + phosphate  (cytoplasm)
   Genes: VIP1 [YLR410W]

3520. 5-diphosphoinositol-1,2,3,4,6-pentakisphosphate diphosphohydrolase (No1) (r_0082No1)
   5-diphospho-1D-myo-inositol pentakisphosphate + H2O + 0.00034722 holo_prot_Q99321 => 2 H+ + myo-inositol hexakisphosphate + phosphate  (cytoplasm)
   Genes: DDP1 [YOR163W]

3521. 5PP-IP5 pyrophosphorylation to 5,6-PP2-IP4 (No1) (r_0089No1)
   5-diphospho-1D-myo-inositol pentakisphosphate + 2 H+ + phosphate + 7.3099e-06 holo_prot_Q06685 => 5,6-bis(diphospho)-1D-myo-inositol tetrakisphosphate + H2O  (cytoplasm)
   Genes: VIP1 [YLR410W]

3522. diphosphoinositol-1,3,4,6-tetrakisphosphate diphosphohydrolase (No1) (r_0357No1)
   5,6-bis(diphospho)-1D-myo-inositol tetrakisphosphate + 3 H2O + 0.00034722 holo_prot_Q99321 => 6 H+ + myo-inositol 1,3,4,5,6-pentakisphosphate + 3 phosphate  (cytoplasm)
   Genes: DDP1 [YOR163W]

3523. 1D-myo-inositol 1,3,4,5,6-pentakisphosphate diffusion (r_1560)
   myo-inositol 1,3,4,5,6-pentakisphosphate [cytoplasm] => myo-inositol 1,3,4,5,6-pentakisphosphate [nucleus]

3524. 1D-myo-inositol 1,3,4,5,6-pentakisphosphate diffusion (reversible) (r_1560_REV)
   myo-inositol 1,3,4,5,6-pentakisphosphate [nucleus] => myo-inositol 1,3,4,5,6-pentakisphosphate [cytoplasm]

3525. 5PP-IP5 pyrophosphorylation to 5,6-PP2-IP4 (reversible) (No1) (r_0089_REVNo1)
   5,6-bis(diphospho)-1D-myo-inositol tetrakisphosphate + H2O + 7.3099e-06 holo_prot_Q06685 => 5-diphospho-1D-myo-inositol pentakisphosphate + 2 H+ + phosphate  (cytoplasm)
   Genes: VIP1 [YLR410W]

3526. draw_prot_Q06702
   34.642 prot_pool => holo_prot_Q06702  (cytoplasm)
   Genes: CDA1 [YLR307W]

3527. draw_prot_Q06703
   35.6928 prot_pool => holo_prot_Q06703  (cytoplasm)
   Genes: CDA2 [YLR308W]

3528. draw_prot_Q06708
   99.7717 prot_pool => holo_prot_Q06708  (cytoplasm)
   Genes: VAC14 [YLR386W]

3529. draw_prot_Q06817
   71.0176 prot_pool => holo_prot_Q06817  (cytoplasm)
   Genes: GRS2 [YPR081C]

3530. draw_prot_Q06892
   46.2464 prot_pool => holo_prot_Q06892  (cytoplasm)
   Genes: POS5 [YPL188W]

3531. holo_prot_Q06892 translocation
   15.88 ATP [mitochondrion] + 15.88 H2O [mitochondrion] + 6.3 PMF [mitochondrial intermembrane space] + holo_prot_Q06892 [cytoplasm] + 0.0047081 holo_prot_P40051 [mitochondrion] + 0.0047081 holo_prot_P10507 [mitochondrion] + 0.0047081 holo_prot_P11914 [mitochondrion] + 0.0119136 holo_prot_P0CS90 [mitochondrion] + 0.0238272 holo_prot_P38523 [mitochondrion] + 0.0119136 holo_prot_P42949 [mitochondrion] + 0.0119136 holo_prot_Q01852 [mitochondrion] + 0.0119136 holo_prot_Q07914 [mitochondrion] + 0.0119136 holo_prot_P32897 [mitochondrial membrane] + 0.0119136 holo_prot_P39515 [mitochondrial membrane] + 0.0119136 holo_prot_P53220 [mitochondrial membrane] + 0.0119136 holo_prot_Q02776 [mitochondrial membrane] + 0.00497222 holo_prot_P07213 [mitochondrial outer membrane] + 0.00994444 holo_prot_P23644 [mitochondrial outer membrane] + 0.00994444 holo_prot_P33448 [mitochondrial outer membrane] + 0.00497222 holo_prot_P35180 [mitochondrial outer membrane] + 0.00994444 holo_prot_P49334 [mitochondrial outer membrane] + 0.00994444 holo_prot_P53507 [mitochondrial outer membrane] + 0.00994444 holo_prot_P80967 [mitochondrial outer membrane] => 15.88 ADP [mitochondrion] + 15.88 H+ [mitochondrion] + 15.88 phosphate [mitochondrion] + 6.3 PMF [mitochondrion] + prot_presequence [mitochondrion] + holo_prot_Q06892 [mitochondrion]
   Genes: TOM5 [YPR133W-A] and TOM6 [YOR045W] and TOM7 [YNL070W] and TOM20 [YGR082W] and TOM22 [YNL131W] and TOM40 [YMR203W] and TOM70 [YNL121C] and TIM17 [YJL143W] and TIM21 [YGR033C] and TIM23 [YNR017W] and TIM50 [YPL063W] and TIM44 [YIL022W] and PAM16 [YJL104W] and PAM18 [YLR008C] and SSC1 [YJR045C] and MGE1 [YOR232W] and MAS1 [YLR163C] and MAS2 [YHR024C] and ICP55 [YER078C] and POS5 [YPL188W]

3532. draw_prot_Q07471
   68.3657 prot_pool => holo_prot_Q07471  (cytoplasm)
   Genes: THI3 [YDL080C]

3533. draw_prot_Q07500
   61.6585 prot_pool => holo_prot_Q07500  (cytoplasm)
   Genes: NDE2 [YDL085W]

3534. draw_prot_Q07540
   19.49 prot_pool => holo_prot_Q07540  (cytoplasm)
   Genes: YFH1 [YDL120W]

3535. holo_prot_Q07540 translocation
   4.92 ATP [mitochondrion] + 4.92 H2O [mitochondrion] + 4.5 PMF [mitochondrial intermembrane space] + holo_prot_Q07540 [cytoplasm] + 0.0047081 holo_prot_P10507 [mitochondrion] + 0.0047081 holo_prot_P11914 [mitochondrion] + 0.0119136 holo_prot_P0CS90 [mitochondrion] + 0.0238272 holo_prot_P38523 [mitochondrion] + 0.0119136 holo_prot_P42949 [mitochondrion] + 0.0119136 holo_prot_Q01852 [mitochondrion] + 0.0119136 holo_prot_Q07914 [mitochondrion] + 0.0119136 holo_prot_P32897 [mitochondrial membrane] + 0.0119136 holo_prot_P39515 [mitochondrial membrane] + 0.0119136 holo_prot_P53220 [mitochondrial membrane] + 0.0119136 holo_prot_Q02776 [mitochondrial membrane] + 0.00497222 holo_prot_P07213 [mitochondrial outer membrane] + 0.00994444 holo_prot_P23644 [mitochondrial outer membrane] + 0.00994444 holo_prot_P33448 [mitochondrial outer membrane] + 0.00497222 holo_prot_P35180 [mitochondrial outer membrane] + 0.00994444 holo_prot_P49334 [mitochondrial outer membrane] + 0.00994444 holo_prot_P53507 [mitochondrial outer membrane] + 0.00994444 holo_prot_P80967 [mitochondrial outer membrane] => 4.92 ADP [mitochondrion] + 4.92 H+ [mitochondrion] + 4.92 phosphate [mitochondrion] + 4.5 PMF [mitochondrion] + prot_presequence [mitochondrion] + holo_prot_Q07540 [mitochondrion]
   Genes: TOM5 [YPR133W-A] and TOM6 [YOR045W] and TOM7 [YNL070W] and TOM20 [YGR082W] and TOM22 [YNL131W] and TOM40 [YMR203W] and TOM70 [YNL121C] and TIM17 [YJL143W] and TIM21 [YGR033C] and TIM23 [YNR017W] and TIM50 [YPL063W] and TIM44 [YIL022W] and PAM16 [YJL104W] and PAM18 [YLR008C] and SSC1 [YJR045C] and MGE1 [YOR232W] and MAS1 [YLR163C] and MAS2 [YHR024C] and YFH1 [YDL120W]

3536. draw_prot_Q07560
   32.0194 prot_pool => holo_prot_Q07560  (cytoplasm)
   Genes: CRD1 [YDL142C]

3537. draw_prot_Q07648
   16.7453 prot_pool => holo_prot_Q07648  (cytoplasm)
   Genes: DTD1 [YDL219W]

3538. draw_prot_Q07729
   55.2029 prot_pool => holo_prot_Q07729  (cytoplasm)
   Genes: GUD1 [YDL238C]

3539. draw_prot_Q07747
   36.9766 prot_pool => holo_prot_Q07747  (cytoplasm)
   Genes: AAD4 [YDL243C]

3540. draw_prot_Q07786
   38.096 prot_pool => holo_prot_Q07786  (cytoplasm)
   Genes: SOR2 [YDL246C]

3541. D-Iditol:NAD+ 2-oxidoreductase (No1) (r_4221No1)
   NAD + L-iditol + 1.7253e-06 holo_prot_Q07786 => H+ + L-sorbose + NADH  (cytoplasm)
   Genes: SOR2 [YDL246C]

3542. L-sorbose transport (reversible) (r_1910_REV)
   L-sorbose [cytoplasm] => L-sorbose [extracellular]
   Genes: HXT15 [YDL245C] or HXT7 [YDR342C] or HXT6 [YDR343C] or HXT3 [YDR345C] or HXT13 [YEL069C] or HXT10 [YFL011W] or HXT4 [YHR092C] or HXT1 [YHR094C] or HXT5 [YHR096C] or HXT8 [YJL214W] or HXT9 [YJL219W] or HXT16 [YJR158W] or HXT2 [YMR011W] or HXT17 [YNR072W] or HXT11 [YOL156W]

3543. L-sorbose transport (r_1910)
   L-sorbose [extracellular] => L-sorbose [cytoplasm]
   Genes: HXT15 [YDL245C] or HXT7 [YDR342C] or HXT6 [YDR343C] or HXT3 [YDR345C] or HXT13 [YEL069C] or HXT10 [YFL011W] or HXT4 [YHR092C] or HXT1 [YHR094C] or HXT5 [YHR096C] or HXT8 [YJL214W] or HXT9 [YJL219W] or HXT16 [YJR158W] or HXT2 [YMR011W] or HXT17 [YNR072W] or HXT11 [YOL156W]

3544. D-Iditol:NAD+ 2-oxidoreductase (reversible) (No1) (r_4221_REVNo1)
   H+ + L-sorbose + NADH + 1.7253e-06 holo_prot_Q07786 => NAD + L-iditol  (cytoplasm)
   Genes: SOR2 [YDL246C]